Organism: Leptospira wolbachii serovar Codice str. CDC. Proteins placed by automatic annotation (unreviewed entries).

Member: ribonucleoside-diphosphate reductase (EC 1.17.4.1). Genes: LEP1GSC195_2905 (R8ZZU1), LEP1GSC195_2904 (R8ZZV0)
  a 2'-deoxyribonucleoside 5'-diphosphate + [thioredoxin]-disulfide + H2O = a ribonucleoside 5'-diphosphate + [thioredoxin]-dithiol [RHEA:23252]

Pathway: DNA replication (genetic information processing) in Leptospira wolbachii serovar Codice str. CDC.
